L-valine biosynthesis

Organism: Zea mays NC350
Source: MaizeGDB_E2P2_NC350 E2P2 pathway table (computationally predicted pathway/genome database)

Reactions in order:
1. H+ + 2 pyruvate => (S)-2-acetolactate + CO2 (EC 2.2.1.6; ACETOLACTSYN-RXN)
   enzyme: acetolactate synthase, encoded by Zm00036ab115680, Zm00036ab186450, Zm00036ab189740, Zm00036ab247780, Zm00036ab252690
2. (S)-2-acetolactate + NADPH + H+ => (2R)-2,3-dihydroxy-3-methylbutanoate + NADP+ (EC 1.1.1.86; ACETOLACTREDUCTOISOM-RXN)
   enzyme: ketol-acid reductoisomerase (NADP(+)), encoded by Zm00036ab158760, Zm00036ab162410, Zm00036ab354440
3. (2R)-2,3-dihydroxy-3-methylbutanoate => 3-methyl-2-oxobutanoate + H2O (EC 4.2.1.9; DIHYDROXYISOVALDEHYDRAT-RXN)
   enzyme: dihydroxy-acid dehydratase, encoded by Zm00036ab040120, Zm00036ab181550
4. L-glutamate + 3-methyl-2-oxobutanoate <=> L-valine + 2-oxoglutarate (EC 2.6.1.42; BRANCHED-CHAINAMINOTRANSFERVAL-RXN)
   enzyme: branched-chain-amino-acid transaminase, encoded by Zm00036ab010100, Zm00036ab018090, Zm00036ab023280, Zm00036ab076420, Zm00036ab415790

Genes (15): Zm00036ab115680, Zm00036ab186450, Zm00036ab189740, Zm00036ab247780, Zm00036ab252690, Zm00036ab158760, Zm00036ab162410, Zm00036ab354440, Zm00036ab040120, Zm00036ab181550, Zm00036ab010100, Zm00036ab018090, Zm00036ab023280, Zm00036ab076420, Zm00036ab415790

Identifier: VALSYN-PWY
Pathway class: L-valine Biosynthesis
Linked pathways: 3-methyl-2-oxobutanoate -> phosphopantothenate biosynthesis I -> L-alanine biosynthesis I -> L-leucine biosynthesis
Evidence in the reference record: experimental

Summary (from the reference record of this pathway):
All three branched-chain amino acids, leucine, isoleucine and valine, are essential amino acids, which human and animals must obtain from their diet. The biosynthesis pathways in plants are largely inferred from microbial pathways. Valine and leucine are both derived from pyruvate. Their biosynthesis shares the same initial steps. On the other hand, isoleucine is derived from threonine. However, the isoleucine biosynthesis pathway is almost parallel to valine biosynthesis, except for its first step which involves a threonine deaminase. These two pathways share four common enzymes, each enzyme has dual substrate specificity. Many steps in the branched-chain amino acid biosynthesis pathways are commercially significant targets for herbicides. They include threonine deaminase, acetolactate synthase, and ketol-acid reductoisomerase. This pathway occurs in plastids.
